Enzyme: Ppp1cb
Organism: Rattus norvegicus (translated from human by orthology)
Modification: phosphorylation
Protein name: Serine/threonine-protein phosphatase PP1-beta catalytic subunit

Substrates and sites (the sources may list a subunit or partner of the modifying enzyme):
1. Akt1: Thr450 [SIGNOR; PMID 20186153]; Ser473 [SIGNOR; PMID 14633703]
2. Casp2: Ser164 [SIGNOR; PMID 19531356]
3. Nf2: Ser514 [SIGNOR; PMID 18071304]
4. Nos3: Thr494 [SIGNOR; PMID 19036824]
5. Tp53: Ser15 [SIGNOR; PMID 16501611]; Ser39 [SIGNOR; PMID 16501611]